Organism: Candidatus Vecturithrix granuli. Proteins placed by automatic annotation (unreviewed entries).

Sub-pathway: S-adenosyl-L-methionine from L-methionine
Step 1 of 1: methionine adenosyltransferase (EC 2.5.1.6). Genes: metK (U27_01507, A0A081CAK1)
  L-methionine + ATP + H2O = S-adenosyl-L-methionine + phosphate + diphosphate [RHEA:21080]

Pathway: S-adenosyl-L-methionine biosynthesis (amino-acid biosynthesis) in Candidatus Vecturithrix granuli.
